Phospholipid metabolism in Georgenia yuyongxinii

Class: Lipid metabolism. Proteins placed by automatic annotation (unreviewed entries).

Other members. Genes: FJ693_18060 (A0A552WKY9)
